MapMan bin: Solute transport > carrier-mediated transport > maltose transporter (MEX)
Species: Cucumis sativus
Database: MapMan bin assignment (MapMan store resource 536)
Identifier: 24.2.14
Parent bin: Solute transport > carrier-mediated transport

Genes assigned to this bin (1):
- csav3_2g035860
